Organism: Eutrema salsugineum
Source: PlantRegMap
Method: promoter motif matches that lie in conserved elements or pass the FunTFBS conservation filter

Targets with a functional binding site (FunTFBS) (94):
Thhalv10008860m.g Thhalv10006081m.g Thhalv10014366m.g Thhalv10009583m.g Thhalv10014334m.g Thhalv10022793m.g Thhalv10001001m.g Thhalv10005866m.g Thhalv10025803m.g Thhalv10015345m.g Thhalv10014999m.g Thhalv10004575m.g Thhalv10019021m.g Thhalv10016337m.g Thhalv10004049m.g Thhalv10017878m.g Thhalv10016764m.g Thhalv10027940m.g Thhalv10005874m.g Thhalv10028148m.g Thhalv10024349m.g Thhalv10009907m.g Thhalv10005598m.g Thhalv10028030m.g Thhalv10008871m.g
Thhalv10014523m.g Thhalv10019527m.g Thhalv10016300m.g Thhalv10024790m.g Thhalv10000679m.g Thhalv10006679m.g Thhalv10015654m.g Thhalv10004627m.g Thhalv10005666m.g Thhalv10007334m.g Thhalv10026071m.g Thhalv10019918m.g Thhalv10027244m.g Thhalv10020444m.g Thhalv10007861m.g Thhalv10006957m.g Thhalv10017489m.g Thhalv10019640m.g Thhalv10001561m.g Thhalv10013873m.g Thhalv10008915m.g Thhalv10022301m.g Thhalv10023129m.g Thhalv10018176m.g Thhalv10023177m.g
Thhalv10021097m.g Thhalv10022270m.g Thhalv10025225m.g Thhalv10028112m.g Thhalv10025464m.g Thhalv10005409m.g Thhalv10024426m.g Thhalv10015259m.g Thhalv10006940m.g Thhalv10013914m.g Thhalv10025118m.g Thhalv10023337m.g Thhalv10014584m.g Thhalv10005165m.g Thhalv10017592m.g Thhalv10013331m.g Thhalv10020532m.g Thhalv10015823m.g Thhalv10004800m.g Thhalv10019679m.g Thhalv10023270m.g Thhalv10004673m.g Thhalv10014272m.g Thhalv10002754m.g Thhalv10011027m.g
Thhalv10000560m.g Thhalv10024964m.g Thhalv10008654m.g Thhalv10023213m.g Thhalv10015988m.g Thhalv10027722m.g Thhalv10005669m.g Thhalv10008283m.g Thhalv10002484m.g Thhalv10020581m.g Thhalv10021719m.g Thhalv10021930m.g Thhalv10019788m.g Thhalv10003718m.g Thhalv10029037m.g Thhalv10017644m.g Thhalv10014837m.g Thhalv10018830m.g Thhalv10026855m.g

Targets with a motif in a conserved element (173):
Thhalv10015291m.g, Thhalv10009812m.g, Thhalv10002481m.g, Thhalv10001285m.g, Thhalv10020212m.g, Thhalv10000173m.g, Thhalv10013240m.g, Thhalv10023097m.g, Thhalv10022990m.g, Thhalv10021350m.g, Thhalv10008332m.g, Thhalv10026008m.g, Thhalv10005007m.g, Thhalv10002285m.g, Thhalv10023375m.g, Thhalv10013951m.g, Thhalv10018218m.g, Thhalv10023780m.g, Thhalv10019879m.g, Thhalv10000408m.g, Thhalv10007372m.g, Thhalv10018455m.g, Thhalv10011813m.g, Thhalv10001174m.g, Thhalv10003126m.g,
Thhalv10003809m.g, Thhalv10006444m.g, Thhalv10022372m.g, Thhalv10009737m.g, Thhalv10028913m.g, Thhalv10006531m.g, Thhalv10017658m.g, Thhalv10009290m.g, Thhalv10017645m.g, Thhalv10007871m.g, Thhalv10011057m.g, Thhalv10022366m.g, Thhalv10015561m.g, Thhalv10020730m.g, Thhalv10009230m.g, Thhalv10000024m.g, Thhalv10028507m.g, Thhalv10027273m.g, Thhalv10004371m.g, Thhalv10013054m.g, Thhalv10003415m.g, Thhalv10007490m.g, Thhalv10028284m.g, Thhalv10007520m.g, Thhalv10022380m.g,
Thhalv10025368m.g, Thhalv10017973m.g, Thhalv10019138m.g, Thhalv10022312m.g, Thhalv10015336m.g, Thhalv10021402m.g, Thhalv10012943m.g, Thhalv10029291m.g, Thhalv10009350m.g, Thhalv10001389m.g, Thhalv10010244m.g, Thhalv10025272m.g, Thhalv10025205m.g, Thhalv10025033m.g, Thhalv10023186m.g, Thhalv10000180m.g, Thhalv10004329m.g, Thhalv10027186m.g, Thhalv10027786m.g, Thhalv10001711m.g, Thhalv10000456m.g, Thhalv10019546m.g, Thhalv10016999m.g, Thhalv10022078m.g, Thhalv10027398m.g,
Thhalv10005818m.g, Thhalv10013113m.g, Thhalv10024599m.g, Thhalv10007002m.g, Thhalv10021928m.g, Thhalv10016901m.g, Thhalv10019459m.g, Thhalv10004786m.g, Thhalv10006401m.g, Thhalv10008249m.g, Thhalv10006523m.g, Thhalv10027004m.g, Thhalv10005888m.g, Thhalv10009397m.g, Thhalv10012173m.g, Thhalv10027129m.g, Thhalv10003031m.g, Thhalv10010717m.g, Thhalv10010657m.g, Thhalv10017245m.g, Thhalv10028160m.g, Thhalv10020693m.g, Thhalv10017867m.g, Thhalv10015314m.g, Thhalv10011063m.g,
Thhalv10021280m.g, Thhalv10002987m.g, Thhalv10006814m.g, Thhalv10018168m.g, Thhalv10008810m.g, Thhalv10023405m.g, Thhalv10012422m.g, Thhalv10021391m.g, Thhalv10027347m.g, Thhalv10017391m.g, Thhalv10021972m.g, Thhalv10009687m.g, Thhalv10007345m.g, Thhalv10024937m.g, Thhalv10015474m.g, Thhalv10019307m.g, Thhalv10015832m.g, Thhalv10028144m.g, Thhalv10007282m.g, Thhalv10028221m.g, Thhalv10027540m.g, Thhalv10028924m.g, Thhalv10022376m.g, Thhalv10029286m.g, Thhalv10003709m.g,
Thhalv10000421m.g, Thhalv10024299m.g, Thhalv10013048m.g, Thhalv10026256m.g, Thhalv10014307m.g, Thhalv10021377m.g, Thhalv10020804m.g, Thhalv10014201m.g, Thhalv10006069m.g, Thhalv10016484m.g, Thhalv10006786m.g, Thhalv10020580m.g, Thhalv10019004m.g, Thhalv10013459m.g, Thhalv10024591m.g, Thhalv10013958m.g, Thhalv10027133m.g, Thhalv10019668m.g, Thhalv10028149m.g, Thhalv10022991m.g, Thhalv10017789m.g, Thhalv10026789m.g, Thhalv10018265m.g, Thhalv10024427m.g, Thhalv10008736m.g,
Thhalv10005503m.g, Thhalv10027393m.g, Thhalv10017852m.g, Thhalv10017272m.g, Thhalv10009642m.g, Thhalv10019652m.g, Thhalv10021824m.g, Thhalv10005769m.g, Thhalv10016097m.g, Thhalv10009454m.g, Thhalv10012102m.g, Thhalv10007701m.g, Thhalv10008760m.g, Thhalv10005027m.g, Thhalv10006077m.g, Thhalv10010560m.g, Thhalv10005536m.g, Thhalv10001377m.g, Thhalv10022142m.g, Thhalv10009742m.g, Thhalv10020372m.g, Thhalv10012875m.g, Thhalv10007205m.g

Regulon: Thhalv10013863m.g targets
